Threonine and Lysine Metabolism in Sulfurimonas gotlandica GD1
Subsystem of EMBL GEMs Sulfurimonas gotlandica GD1, a genome-scale metabolic model of Sulfurimonas gotlandica GD1. It holds 12 reactions and 13 genes.
The model file names no subsystems; reactions are grouped by the subsystem or pathway that their identifiers have in BiGG, VMH, KEGG or MetaCyc, so a group may be only a fragment of its pathway.

1. Aspartate kinase, EC 2.7.2.4
   L-Aspartate + ATP <=> 4-Phospho-L-aspartate + ADP  (cytosol)
   Genes: WP_008335299.1

2. Aspartate-semialdehyde dehydrogenase, EC 1.2.1.11
   L-Aspartate 4-semialdehyde + NADP+ + Phosphate <=> 4-Phospho-L-aspartate + H+ + NADPH  (cytosol)
   Genes: WP_008336428.1

3. Homoserine dehydrogenase (NADPH), EC 1.1.1.3
   L-Homoserine + NADP+ <=> L-Aspartate 4-semialdehyde + H+ + NADPH  (cytosol)
   Genes: WP_008336687.1

4. Dihydrodipicolinate synthase
   L-Aspartate 4-semialdehyde + Pyruvate => 2,3-Dihydrodipicolinate + H+ + 2 H2O  (cytosol)
   Genes: WP_008339637.1

5. Dihydrodipicolinate reductase (NADPH), EC 1.3.1.26
   2,3-Dihydrodipicolinate + H+ + NADPH => NADP+ + 2,3,4,5-Tetrahydrodipicolinate  (cytosol)
   Genes: WP_008335896.1

6. Tetrahydrodipicolinate succinylase, EC 2.3.1.117
   H2O + Succinyl-CoA + 2,3,4,5-Tetrahydrodipicolinate => CoA + N-Succinyl-2-L-amino-6-oxoheptanedioate  (cytosol)
   Genes: WP_008337285.1

7. Succinyldiaminopimelate transaminase, EC 2.6.1.17
   2-Oxoglutarate + N-Succinyl-LL-2,6-diaminoheptanedioate <=> L-Glutamate + N-Succinyl-2-L-amino-6-oxoheptanedioate  (cytosol)
   Genes: WP_008339633.1 or WP_008339927.1

8. Homoserine kinase, EC 2.7.1.39
   ATP + L-Homoserine => ADP + H+ + O-Phospho-L-homoserine  (cytosol)
   Genes: WP_008339365.1

9. Threonine synthase, EC 4.2.3.1
   H2O + O-Phospho-L-homoserine => Phosphate + L-Threonine  (cytosol)
   Genes: WP_008339904.1

10. Succinyl-diaminopimelate desuccinylase, EC 3.5.1.18
   H2O + N-Succinyl-LL-2,6-diaminoheptanedioate => LL-2,6-Diaminoheptanedioate + Succinate  (cytosol)
   Genes: WP_008339546.1

11. Diaminopimelate epimerase, EC 5.1.1.7
   LL-2,6-Diaminoheptanedioate <=> Meso-2,6-Diaminoheptanedioate  (cytosol)
   Genes: WP_008340910.1

12. Diaminopimelate decarboxylase, EC 4.1.1.20
   Meso-2,6-Diaminoheptanedioate + H+ => CO2 + L-Lysine  (cytosol)
   Genes: WP_008338751.1